Organism: Caballeronia mineralivorans PML1(12). Proteins placed by automatic annotation (unreviewed entries).

Sub-pathway: (S)-allantoin from urate
Step 3 of 3: 2-oxo-4-hydroxy-4-carboxy-5-ureidoimidazoline decarboxylase (EC 4.1.1.97). Genes: EOS_34800 (A0A0J1CLQ8)
  5-hydroxy-2-oxo-4-ureido-2,5-dihydro-1H-imidazole-5-carboxylate + H(+) = (S)-allantoin + CO2 [RHEA:26301]

Pathway: urate degradation (purine metabolism) in Caballeronia mineralivorans PML1(12).
